Purine metabolism in Halomicronema hongdechloris C2206
Subsystem of EMBL GEMs Halomicronema hongdechloris C2206, a genome-scale metabolic model of Halomicronema hongdechloris C2206. It holds 4 reactions and 2 genes.
The model file names no subsystems; reactions are grouped by the subsystem or pathway that their identifiers have in BiGG, VMH, KEGG or MetaCyc, so a group may be only a fragment of its pathway.

reaction | equation | compartment | EC | gene rule | PMID
ALLTNt2r: Allantoin transport in via proton symport | Allantoin [extracellular space] + H+ [extracellular space] <-> Allantoin [cytosol] + H+ [cytosol] | several | - | - | -
DADNK: Deoxyadenosine kinase | ATP + Deoxyadenosine -> ADP + DAMP + H+ | cytosol | 2.7.1.76 | - | -
GNNUC: Gnnuc | Guanosine + H2O -> Guanine + D-Ribose | cytosol | 3.2.2.8 | WP_088430319.1 | -
NDPK9: Nucleoside diphosphate kinase  ATPIDP | ATP + IDP -> ADP + ITP | cytosol | 2.7.4.6 | WP_088429539.1 | -